Organism: Mycetocola zhujimingii CGMCC 1.16372, genome GCF_003065425.1 (Actinomycetota); 4 of 10 orthologous groups of one pathway present.

- AcoB, Pyruvate/2-oxoglutarate/acetoin dehydrogenase complex, dehydrogenase (E1) component, beta subunit (COG0022; EC 1.2.4.1): C3E77_RS04805 (WP_108390585.1, 337 aa), C3E77_RS13570 (WP_108392302.1, 332 aa)
  N(6)-[(R)-lipoyl]-L-lysyl-[protein] + pyruvate + H(+) = N(6)-[(R)-S(8)-acetyldihydrolipoyl]-L-lysyl-[protein] + CO2
- AceF, Pyruvate/2-oxoglutarate dehydrogenase complex, dihydrolipoamide acyltransferase (E2) component (COG0508; EC 2.3.1.12): C3E77_RS03895 (WP_108390428.1, 1229 aa), C3E77_RS04810 (WP_108390586.1, 505 aa), C3E77_RS07720 (WP_108391101.1, 494 aa), C3E77_RS13565 (WP_108392300.1, 438 aa)
  N(6)-[(R)-dihydrolipoyl]-L-lysyl-[protein] + acetyl-CoA = N(6)-[(R)-S(8)-acetyldihydrolipoyl]-L-lysyl-[protein] + CoA
- AcoA, TPP-dependent pyruvate or acetoin dehydrogenase subunit alpha (COG1071; EC 1.2.4.1): C3E77_RS04800 (WP_234031346.1, 389 aa), C3E77_RS13575 (WP_108392304.1, 379 aa)
  N(6)-[(R)-lipoyl]-L-lysyl-[protein] + pyruvate + H(+) = N(6)-[(R)-S(8)-acetyldihydrolipoyl]-L-lysyl-[protein] + CO2
- AceE, Pyruvate dehydrogenase complex, dehydrogenase (E1) component (COG2609; EC 1.2.4.1): C3E77_RS07850 (WP_108391122.1, 908 aa)
  N(6)-[(R)-lipoyl]-L-lysyl-[protein] + pyruvate + H(+) = N(6)-[(R)-S(8)-acetyldihydrolipoyl]-L-lysyl-[protein] + CO2
Not found in this genome: PorA (COG0674), PorB (COG1013), PorG (COG1014), PorD (COG1144), PflD (COG1882), PDC1 (COG3961)

Pathway or system: Pyruvate oxidation.
